Organism: Massilia atriviolacea. Proteins placed by automatic annotation (unreviewed entries).

Sub-pathway: L-serine from 3-phospho-D-glycerate
Step 2 of 3: phosphoserine transaminase (EC 2.6.1.52). Genes: serC (EJB06_21170, A0A430HI99)
  O-phospho-L-serine + 2-oxoglutarate = 3-phosphooxypyruvate + L-glutamate [RHEA:14329]
  4-(phosphooxy)-L-threonine + 2-oxoglutarate = (R)-3-hydroxy-2-oxo-4-phosphooxybutanoate + L-glutamate [RHEA:16573]
Step 3 of 3: phosphoserine phosphatase (EC 3.1.3.3). Genes: serB (EJB06_30255, A0A430HCN5)
  O-phospho-L-serine + H2O = L-serine + phosphate [RHEA:21208]
  O-phospho-D-serine + H2O = D-serine + phosphate [RHEA:24873]

Pathway: L-serine biosynthesis (amino-acid biosynthesis) in Massilia atriviolacea.
